D-tagatose 6-phosphate degradation in Clostridium bornimense

Class: Carbohydrate metabolism. Proteins placed by automatic annotation (unreviewed entries).

Sub-pathway: D-glyceraldehyde 3-phosphate and glycerone phosphate from D-tagatose 6-phosphate
Step 1 of 2: tagatose-6-phosphate kinase (EC 2.7.1.144). Genes: fruK (CM240_0294, W6RSB2)
  D-tagatofuranose 6-phosphate + ATP = D-tagatofuranose 1,6-bisphosphate + ADP + H(+) [RHEA:12420]
